Protein ubiquitination in Podarcis muralis

Class: Protein modification. Proteins placed by automatic annotation (unreviewed entries).

Member: non-specific serine/threonine protein kinase (EC 2.7.11.1). Genes: DCAF1 (A0A670IKH3)
  L-seryl-[protein] + ATP = O-phospho-L-seryl-[protein] + ADP + H(+) [RHEA:17989]
  L-threonyl-[protein] + ATP = O-phospho-L-threonyl-[protein] + ADP + H(+) [RHEA:46608]
Member: small monomeric GTPase (EC 3.6.5.2). Genes: RAB40C (A0A670JET9), RAB40B (A0A670JUP0)
  GTP + H2O = GDP + phosphate + H(+) [RHEA:19669]
Member: non-specific serine/threonine protein kinase (EC 2.7.11.1). Genes: DCAF1 (A0A670IJG3)
  L-threonyl-[protein] + ATP = O-phospho-L-threonyl-[protein] + ADP + H(+) [RHEA:46608]
  L-seryl-[protein] + ATP = O-phospho-L-seryl-[protein] + ADP + H(+) [RHEA:17989]
Other members. Genes: CUL5 (A0A670HLA3), PRPF19 (A0A670HMM1), TULP4 (A0A670HMP1), DTX4 (A0A670HNL0), MARCHF9 (A0A670HNV3), RING1 (A0A670HR35), ASB8 (A0A670HRT9), SOCS4 (A0A670HRU8), KCTD21 (A0A670HS71), ASB18 (A0A670HSX3), DDB1 (A0A670HT27), KLHL20 (A0A670HTA7), ENSPMRG00000002094.1 (A0A670HTJ9), PRKN (A0A670HTW3), ENSPMRG00000001953.1 (A0A670HUG3), UBR3 (A0A670HUU3), RNF41 (A0A670HUZ7), HECW2 (A0A670HV36), SMURF2 (A0A670HX72), ASB1 (A0A670HX95), RNF146 (A0A670HYK1), RNF5 (A0A670HYT3), ASB2 (A0A670HZ10), LTN1 (A0A670HZB3), UBR1 (A0A670I358), KLHL15 (A0A670I3R1), LOC114589249 (A0A670I3W3), ASB14 (A0A670I429), RNF8 (A0A670I4I5), SOCS3 (A0A670I4T5), UBR2 (A0A670I5F7), RBCK1 (A0A670I5N5), TRAF6 (A0A670I6W0), KLHL3 (A0A670I6Y0), RNF138 (A0A670I722), RNF125 (A0A670I777), HERC2 (A0A670I782), RAD18 (A0A670I7X6), MIB1 (A0A670I883), UBE3A (A0A670I8K8), ANAPC16 (A0A670I8X5), CISH (A0A670I9K4), HECTD1 (A0A670IBU9), DTX3L (A0A670IBZ9), RNF152 (A0A670IC11), WWP1 (A0A670IEH3), ASB11 (A0A670IG71), ASB9 (A0A670IG87), MYCBP2 (A0A670IH40), NEURL2 (A0A670II13), ENSPMRG00000007591.1 (A0A670IJ50), ENSPMRG00000008681.1 (A0A670ILL2), SIAH2 (A0A670IN16), WWP2 (A0A670INS8), FBXO31 (A0A670IRE6), ENSPMRG00000010061.1 (A0A670ISY0), RNF182 (A0A670IT27), RNF166 (A0A670ITW2), MYLIP (A0A670IU72), ASB5 (A0A670IUT1), MARCHF11 (A0A670IUW6), SOCS2 (A0A670IV21), RNF114 (A0A670IVH5), NEDD4L (A0A670IVL3), FBXO25 (A0A670IWH7), FBXO5 (A0A670IXA9), SH3RF1 (A0A670IXJ8), ENSPMRG00000010639.1 (A0A670IXK6), KLHL36 (A0A670IY22), ANAPC2 (A0A670IY31), CUL2 (A0A670J0Y5), SH3RF3 (A0A670J263), CBLL1 (A0A670J2R3), UBE4B (A0A670J3L6), CUL4A (A0A670J4D4), KCTD11 (A0A670J4G0), KLHL21 (A0A670J6E6), MKRN1 (A0A670J6U0), SOCS1 (A0A670J6V3), ASB7 (A0A670J7A0), SPOP (A0A670J8I0), ASB15 (A0A670J8V7), SPSB1 (A0A670J9C1), RNF40 (A0A670JB31), LOC114603110 (A0A670JCG7), MIB2 (A0A670JCS1), ASB13 (A0A670JCV7), KLHL17 (A0A670JD09), SMURF1 (A0A670JEP3), RNF168 (A0A670JF09), SKP1 (A0A670JG67), ENSPMRG00000015346.1 (A0A670JGF3), ENSPMRG00000014939.1 (A0A670JGR6), CRBN (A0A670JHB9), SYVN1 (A0A670JHH4), LOC114604549 (A0A670JIC7), SOCS7 (A0A670JIF7), ASB16 (A0A670JIN8), FBXO45 (A0A670JIX2), HECW1 (A0A670JK38), CUL3 (A0A670JKJ8), CHFR (A0A670JKL9), SPSB3 (A0A670JL32), SPSB4 (A0A670JMT5), RNF185 (A0A670JMU8), RNF20 (A0A670JNG7), ENSPMRG00000016273.1 (A0A670JNV3), CUL1 (A0A670JPW6), ENSPMRG00000017953.1 (A0A670JS50), TRIP12 (A0A670JSR3), KLHL22 (A0A670JUI2), DTX2 (A0A670JVE9), FBXO32 (A0A670JVP6), SIAH1 (A0A670JZ05), WSB1 (A0A670JZD8), MTMR8 (A0A670JZW2), CUL4B (A0A670K099), DTX3 (A0A670K1Q3), ENSPMRG00000019264.1 (A0A670K284), LOC114582395 (A0A670K362), LOC114602303 (A0A670K387), UHRF2 (A0A670K3D4), ITCH (A0A670K3K6), KLHL25 (A0A670K4L9), LOC114591950 (A0A670K4T3), ENSPMRG00000021181.1 (A0A670K5C0), DCAF13 (A0A670K5G3), DCAF11 (A0A670K685), WSB2 (A0A670K8U0), ANAPC5 (A0A670K9S5), UHRF1 (A0A670K9W7), ENSPMRG00000021012.1 (A0A670KA14), FBXO43 (A0A670KAG2), UBE4A (A0A670KAN2), ENSPMRG00000021994.1 (A0A670KAT2), ASB6 (A0A670KBG1), UBAC1 (A0A670KDA7), ZNRF3 (A0A670KE45), DTX1 (A0A670KE47), CBL (A0A670KEC9), NEDD4 (A0A670KHC0), RNF43 (A0A670KI47), HUWE1 (A0A670KIB2), KEAP1 (A0A670KJ96), UBA1 (A0A670KKN0)
